Organism: Oryza sativa Japonica Group
Source: MapMan bin assignment (MapMan store resource 541)

Genes assigned to this bin (1):
- LOC4328803 (protein phosphatase 1 regulatory inhibitor subunit PPP1R7 homolog)

MapMan bin: Protein modification > phosphorylation > protein serine/threonine phosphatase superfamily > PPP Fe-Zn-dependent phosphatase families > PP1-class phosphatase complex > regulatory component PP1R
Identifier: 18.4.25.1.1.2
Parent bin: Protein modification > phosphorylation > protein serine/threonine phosphatase superfamily > PPP Fe-Zn-dependent phosphatase families > PP1-class phosphatase complex
